# Glutathione metabolism - Xiphophorus couchianus (Monterrey platyfish)
KEGG pathway xco00480
Organism: Xiphophorus couchianus (Monterrey platyfish) (Eukaryotes > Animals > Fishes > other Teleostei)
Projected from a reference pathway through KEGG orthologs, so not all of it need apply to this organism.
Class: Metabolism > Metabolism of other amino acids

Glutathione biosynthesis, glutamate => glutathione (module M00118, complete in this genome):
1) L-Glutamate => gamma-L-Glutamyl-L-cysteine. ATP + L-Glutamate + L-Cysteine <=> ADP + Orthophosphate + gamma-L-Glutamyl-L-cysteine (R00894, EC 6.3.2.2). Catalysed by glutamate---cysteine ligase catalytic subunit: gclc (114137971); glutamate---cysteine ligase regulatory subunit: gclm (114150952).
2) gamma-L-Glutamyl-L-cysteine => Glutathione. ATP + gamma-L-Glutamyl-L-cysteine + Glycine <=> ADP + Orthophosphate + Glutathione (R00497, EC 6.3.2.3). Catalysed by glutathione synthase: gss (114147582).

Further reactions:
  gamma-L-Glutamyl-L-cysteine => L-Cysteine + 5-Oxoproline. gamma-L-Glutamyl-L-cysteine <=> 5-Oxoproline + L-Cysteine (R02743, EC 4.3.2.9). Catalysed by gamma-glutamylcyclotransferase: ggctb (114152740), ggcta (114156261).
  5-Oxoproline => L-Glutamate. ATP + 5-Oxoproline + 2 H2O <=> ADP + Orthophosphate + L-Glutamate (R00251, EC 3.5.2.9). Catalysed by 5-oxoprolinase (ATP-hydrolysing): oplah (114136896).
  NADPH + Glutathione disulfide => NADP+ + Glutathione. 2 Glutathione + NADP+ <=> Glutathione disulfide + NADPH + H+ (R00115, EC 1.8.1.7). Catalysed by glutathione reductase (NADPH): gsr (114139674).
  Glutathione => Glutathione disulfide. Hydrogen peroxide + 2 Glutathione <=> Glutathione disulfide + 2 H2O (R00274, EC 1.11.1.9). Catalysed by glutathione peroxidase: gpx2 (114133733), gpx1a (114136005), gpx1b (114136190), gpx3 (114139354), gpx7 (114150339), gpx8 (114155274).
  Glutathione => Cys-Gly + L-Glutamate. Glutathione + H2O <=> Cys-Gly + L-Glutamate (R00494, EC 3.4.19.13). Catalysed by gamma-glutamyltranspeptidase / glutathione hydrolase: ggt7 (114142748), tm4sf1 (114151021); gamma-glutamyltranspeptidase / glutathione hydrolase / leukotriene-C4 hydrolase: ggt1b (114149050), ggt5b (114149989), 114154257, 114154258, ggt1a (114154944).
  Cys-Gly => Glycine + L-Cysteine. Cys-Gly + H2O <=> L-Cysteine + Glycine (R00899, EC 3.4.11.1, 3.4.11.2). Catalysed by leucyl aminopeptidase: 114154672; aminopeptidase N: 114142938, 114143727, anpep (114150348), 114150914, anpeplb (114161282); cytosol aminopeptidase: lap3 (114145298).
  Glutathione + L-Amino acid => (5-L-Glutamyl)-L-amino acid + Cys-Gly. Glutathione + L-Amino acid <=> Cys-Gly + (5-L-Glutamyl)-L-amino acid (R01262, EC 2.3.2.2). Catalysed by gamma-glutamyltranspeptidase / glutathione hydrolase: ggt7, tm4sf1; gamma-glutamyltranspeptidase / glutathione hydrolase / leukotriene-C4 hydrolase: ggt1b, ggt5b, 114154257, 114154258, ggt1a.
  (5-L-Glutamyl)-L-amino acid <=> 5-Oxoproline + L-Amino acid (R03749, EC 4.3.2.9). Catalysed by gamma-glutamylcyclotransferase: ggctb, ggcta.
  Glutathione => Glutathione disulfide. Insulin + 2 Glutathione <=> Reduced insulin + Glutathione disulfide (R02824, EC 1.8.4.2). Catalysed by protein-disulfide reductase (glutathione): txndc12 (114146965).
  Glutathione => Glutathione disulfide. Lipid hydroperoxide + 2 Glutathione <=> Lipid + Glutathione disulfide + 2 H2O (R03167, EC 1.11.1.12). Catalysed by phospholipid-hydroperoxide glutathione peroxidase: 114147031, gpx4a (114150819).
  RX + Glutathione => R-S-Glutathione. RX + Glutathione <=> Halide + R-S-Glutathione (R03522, EC 2.5.1.18). Catalysed by glutathione S-transferase: mgst1.2 (114133743), mgst3b (114134770), 114136202, 114136326, 114137824, 114137825, 114137976, 114138930, 114138931, mgst3a (114146463), gstt1b (114147657), 114154717, gstt2 (114154809), 114155690, 114155691, 114155882, 114155883; glutathione S-transferase kappa 1: gstk1 (114142372); glutathione transferase: lancl1 (114140739).
  R-S-Glutathione => R-S-Cysteinylglycine + L-Glutamate. R-S-Glutathione + H2O <=> R-S-Cysteinylglycine + L-Glutamate (R03916, EC 2.3.2.2). Catalysed by gamma-glutamyltranspeptidase / glutathione hydrolase: ggt7, tm4sf1; gamma-glutamyltranspeptidase / glutathione hydrolase / leukotriene-C4 hydrolase: ggt1b, ggt5b, 114154257, 114154258, ggt1a.
  R-S-Cysteinylglycine => S-Substituted L-cysteine + Glycine. R-S-Cysteinylglycine + H2O <=> S-Substituted L-cysteine + Glycine (R04951, EC 3.4.11.1, 3.4.11.2). Catalysed by leucyl aminopeptidase: 114154672; aminopeptidase N: 114142938, 114143727, anpep, 114150914, anpeplb; cytosol aminopeptidase: lap3.
  S-Substituted L-cysteine + Acetyl-CoA => S-Substituted N-acetyl-L-cysteine. Acetyl-CoA + S-Substituted L-cysteine <=> CoA + S-Substituted N-acetyl-L-cysteine (R04950, EC 2.3.1.80). Catalysed by N-acetyltransferase 8: 114133745, 114134804, nat8l2 (114134960), 114140321.
  Glutathione => Glutathione disulfide. Protein dithiol + Glutathione disulfide <=> Protein disulfide + 2 Glutathione (R03915, EC 1.8.4.2). Catalysed by protein-disulfide reductase (glutathione): txndc12.
  Glutathione <=> Cys-Gly + 5-Oxoproline (R11861, EC 4.3.2.7). Catalysed by glutathione-specific gamma-glutamylcyclotransferase: 114133797, chac2 (114152332), chac1 (114158822).
  Glutathione => Glutathione disulfide. 2 Glutathione + ROOH <=> Glutathione disulfide + H2O + ROH (R12578, EC 1.11.1.27). Catalysed by peroxiredoxin 6: 114145923, prdx6 (114150865).
  Spermidine => Spermine. S-Adenosylmethioninamine + Spermidine <=> 5'-Methylthioadenosine + Spermine (R02869, EC 2.5.1.22). Catalysed by spermine synthase: sms (114153519).
  Tryparedoxin => Tryparedoxin disulfide. 2'-Deoxyribonucleoside diphosphate + Tryparedoxin disulfide + H2O <=> Ribonucleoside diphosphate + Tryparedoxin (R08363, EC 1.17.4.1). Catalysed by ribonucleoside-diphosphate reductase subunit M1: 114133288, 114152927; ribonucleoside-diphosphate reductase subunit M2: rrm2b (114155613), rrm2 (114159077).
  Trypanothione => Trypanothione disulfide. 2'-Deoxyribonucleoside diphosphate + Trypanothione disulfide + H2O <=> Ribonucleoside diphosphate + Trypanothione (R08364, EC 1.17.4.1). Catalysed by ribonucleoside-diphosphate reductase subunit M1: 114133288, 114152927; ribonucleoside-diphosphate reductase subunit M2: rrm2b, rrm2.
  NADP+ => NADPH. Isocitrate + NADP+ <=> 2-Oxoglutarate + CO2 + NADPH + H+ (R00267, EC 1.1.1.42). Catalysed by isocitrate dehydrogenase: 114142982, idh1 (114148274), idh2 (114154481).
  NADP+ => NADPH. 6-Phospho-D-gluconate + NADP+ <=> D-Ribulose 5-phosphate + CO2 + NADPH + H+ (R01528, EC 1.1.1.44). Catalysed by 6-phosphogluconate dehydrogenase: pgd (114143207).
  NADP+ => NADPH. beta-D-Glucose 6-phosphate + NADP+ <=> D-Glucono-1,5-lactone 6-phosphate + NADPH + H+ (R02736, EC 1.1.1.363, 1.1.1.49). Catalysed by glucose-6-phosphate 1-dehydrogenase: g6pd (114144227), 114160918.
  L-Ornithine => Putrescine. L-Ornithine <=> Putrescine + CO2 (R00670, EC 4.1.1.17). Catalysed by ornithine decarboxylase: odc1 (114134308).
  Putrescine => Spermidine. S-Adenosylmethioninamine + Putrescine <=> 5'-Methylthioadenosine + Spermidine (R01920, EC 2.5.1.16). Catalysed by spermidine synthase: srm (114148638).
  Cadaverine => Aminopropylcadaverine. S-Adenosylmethioninamine + Cadaverine <=> 5'-Methylthioadenosine + Aminopropylcadaverine (R08359, EC 2.5.1.16). Catalysed by spermidine synthase: srm.

Modules complete in this genome:
  Glutathione biosynthesis, glutamate => glutathione (M00118)
